Chorismate biosynthesis in Pseudoalteromonas caenipelagi

Class: Metabolic intermediate biosynthesis. Proteins placed by automatic annotation (unreviewed entries).

Sub-pathway: chorismate from D-erythrose 4-phosphate and phosphoenolpyruvate
Step 2 of 7: 3-dehydroquinate synthase (EC 4.2.3.4). Genes: aroB (HG263_11035, A0A849VCF5)
  7-phospho-2-dehydro-3-deoxy-D-arabino-heptonate = 3-dehydroquinate + phosphate [RHEA:21968]
Step 3 of 7: 3-dehydroquinate dehydratase (EC 4.2.1.10). Genes: aroQ (HG263_21885, A0A849VIL3)
  3-dehydroquinate = 3-dehydroshikimate + H2O [RHEA:21096]
Step 4 of 7: shikimate dehydrogenase (NADP(+)) (EC 1.1.1.25). Genes: aroE (HG263_12740, A0A849VIA2)
  shikimate + NADP(+) = 3-dehydroshikimate + NADPH + H(+) [RHEA:17737]
Step 5 of 7: shikimate kinase (EC 2.7.1.71). Genes: aroK (HG263_11040, A0A849VEX6)
  shikimate + ATP = 3-phosphoshikimate + ADP + H(+) [RHEA:13121]
Step 6 of 7: 3-phosphoshikimate 1-carboxyvinyltransferase (EC 2.5.1.19). Genes: aroA (HG263_01755, A0A849V8L8)
  3-phosphoshikimate + phosphoenolpyruvate = 5-O-(1-carboxyvinyl)-3-phosphoshikimate + phosphate [RHEA:21256]
Step 7 of 7: chorismate synthase (EC 4.2.3.5). Genes: aroC (HG263_09195, A0A849VD42)
  5-O-(1-carboxyvinyl)-3-phosphoshikimate = chorismate + phosphate [RHEA:21020]
